MapMan bin: RNA biosynthesis > RNA polymerase II-dependent transcription > transcription co-activation > MEDIATOR complex > middle module > component MED31
Species: Punica granatum
Database: MapMan bin assignment (PLAZA 5.0)
Identifier: 15.3.4.4.2.6
Parent bin: RNA biosynthesis > RNA polymerase II-dependent transcription > transcription co-activation > MEDIATOR complex > middle module

Genes assigned to this bin (1):
- PGR083G1688
